Pathway: Cationic antimicrobial peptide (CAMP) resistance - Deinococcus deserti
KEGG pathway ddr01503
Organism: Deinococcus deserti (Prokaryotes > Bacteria > Deinococcota > Deinococcus)
The steps and any description are KEGG's general ones. This genome's genes are matched to them by orthology.
Class: Human Diseases > Drug resistance: antimicrobial

[Genes]
Deide_09070: putative N-acetylmuramoyl-L-alanine amidase precursor, Cell wall hydrolase/Autolysin [K01448; EC 3.5.1.28]
lytC (Deide_16990): putative N-acetylmuramoyl-L-alanine amidase, precursor [K01448; EC 3.5.1.28]
Deide_22780: putative N-acetylmuramoyl-L-alanine amidase, precursor [K01448; EC 3.5.1.28]
Deide_1p01286: putative PDZ domain containing protease, precursor [K04771; EC 3.4.21.107]
